A KEGG organism pathway
Organism: Rhodoferax koreensis (Prokaryotes > Bacteria > Betaproteobacteria > Rhodoferax)
Derived from the reference map by orthology, which does not show that the pathway is active here.

Reactions:
* Formamide => Ammonia. Formamide + H2O <=> Formate + Ammonia (R00524, EC 3.5.1.49). Catalysed by formamidase: RD110_00820.
* alpha-Aminopropiononitrile => Alanine. alpha-Aminopropiononitrile + 2 H2O <=> Alanine + Ammonia (R03542, EC 3.5.5.1). Catalysed by nitrilase: RD110_19125, RD110_25810.
* gamma-Amino-gamma-cyanobutanoate => Glutamate. gamma-Amino-gamma-cyanobutanoate + 2 H2O <=> Glutamate + Ammonia (R01887, EC 3.5.5.1). Catalysed by nitrilase: RD110_19125, RD110_25810.
* L-Asparagine => L-Aspartate. L-Asparagine + H2O <=> L-Aspartate + Ammonia (R00485, EC 3.5.1.1). Catalysed by L-asparaginase: RD110_16040; L-asparaginase / beta-aspartyl-peptidase: RD110_17380.
* 3-Cyano-L-alanine => gamma-Glutamyl-beta-cyanoalanine. 3-Cyano-L-alanine + L-Glutamate <=> gamma-Glutamyl-beta-cyanoalanine + H2O (R03970, EC 2.3.2.2). Catalysed by gamma-glutamyltranspeptidase / glutathione hydrolase: RD110_26820, RD110_05800, RD110_11335, RD110_07610, RD110_03275, RD110_03490.
* 3-Aminopropiononitrile => gamma-Glutamyl-beta-aminopropiononitrile. 3-Aminopropiononitrile + L-Glutamate <=> gamma-Glutamyl-beta-aminopropiononitrile + H2O (R03971, EC 2.3.2.2). Catalysed by gamma-glutamyltranspeptidase / glutathione hydrolase: RD110_26820, RD110_05800, RD110_11335, RD110_07610, RD110_03275, RD110_03490.
* Dhurrin => (S)-4-Hydroxymandelonitrile. Dhurrin + H2O <=> (S)-4-Hydroxymandelonitrile + beta-D-Glucose (R10035, EC 3.2.1.21). Catalysed by beta-glucosidase: RD110_20325.
* Glycine <=> L-Serine. 5,10-Methylenetetrahydrofolate + Glycine + H2O <=> Tetrahydrofolate + L-Serine (R00945, EC 2.1.2.1). Catalysed by glycine hydroxymethyltransferase: glyA (RD110_18945).
* Prunasin => Mandelonitrile. Prunasin + H2O <=> Mandelonitrile + D-Glucose (R02558, EC 3.2.1.21). Catalysed by beta-glucosidase: RD110_20325.
* Amygdalin => Prunasin. Prunasin + D-Glucose <=> Amygdalin + H2O (R02985, EC 3.2.1.21). Catalysed by beta-glucosidase: RD110_20325.
* Lotaustralin => (2R)-2-Hydroxy-2-methylbutanenitrile. Lotaustralin + H2O <=> (2R)-2-Hydroxy-2-methylbutanenitrile + beta-D-Glucose (R10039, EC 3.2.1.21). Catalysed by beta-glucosidase: RD110_20325.
* Linamarin => Acetone cyanohydrin. Linamarin + H2O <=> Acetone cyanohydrin + beta-D-Glucose (R10040, EC 3.2.1.21). Catalysed by beta-glucosidase: RD110_20325.

Compounds on the reference map, across all species:
Ammonia; Glycine; L-Aspartate; L-Serine; L-Phenylalanine; L-Tyrosine; L-Cysteine; L-Asparagine; L-Valine; Glutamate; L-Isoleucine; Formamide; Mandelonitrile; Prunasin; Hydrogen cyanide; Alanine; Linamarin; 3-Cyano-L-alanine; Acetone cyanohydrin; N-Hydroxy-L-tyrosine; (E)-2-Methylpropanal oxime; (S)-4-Hydroxymandelonitrile; (E)-4-Hydroxyphenylacetaldoxime; Dhurrin; 3-Aminopropiononitrile; gamma-Glutamyl-beta-cyanoalanine; alpha-Aminopropiononitrile; gamma-Amino-gamma-cyanobutanoate; gamma-Glutamyl-beta-aminopropiononitrile; Amygdalin; Lotaustralin; N,N-Dihydroxy-L-tyrosine; Phenylacetonitrile; (Z)-Phenylacetaldehyde oxime; (2R)-2-Hydroxy-2-methylbutanenitrile; (E)-2-Methylbutanal oxime; N-Hydroxy-L-phenylalanine; (E)-Phenylacetaldoxime; N,N-Dihydroxy-L-phenylalanine; N-Hydroxy-L-isoleucine; N,N-Dihydroxy-L-isoleucine; (Z)-2-Methylbutanal oxime; N-Hydroxy-L-valine; N,N-Dihydroxy-L-valine; (Z)-2-Methylpropanal oxime

The pathway described above: Cyanoamino acid metabolism - Rhodoferax koreensis
KEGG pathway rhy00460
Class: Metabolism > Metabolism of other amino acids

Related pathways:
* Alanine, aspartate and glutamate metabolism; Glycine, serine and threonine metabolism; Cysteine and methionine metabolism; Valine, leucine and isoleucine biosynthesis; Tyrosine metabolism; Phenylalanine metabolism; beta-Alanine metabolism; Selenocompound metabolism; D-Amino acid metabolism; Glutathione metabolism; Nitrogen metabolism
